Organism: Arabidopsis thaliana
Source: MapMan bin assignment (MapMan store resource 532)

Genes assigned to this bin (24):
AT-HSFA5, AT-HSFA7B, AT-HSFB2B, AT1G77570, AT4G18870, AT4G19630, HSF A4A, HSF1, HSF3, HSF4, HSFA1D, HSFA1E, HSFA2, HSFA3, HSFA6A, HSFA6B, HSFA7A, HSFA8, HSFA9, HSFB2A, HSFB3, HSFB4, HSFC1, RHA1

MapMan bin: RNA biosynthesis > transcriptional regulation > transcription factor (HSF)
Identifier: 15.5.13
Parent bin: RNA biosynthesis > transcriptional regulation
